A KEGG organism pathway
Organism: Glycine max (soybean) (Eukaryotes > Plants > Eudicots > Pea family)
Derived from the reference map by orthology, which does not show that the pathway is active here.

[Reaction sequence 1]
1) beta-D-Glucose 6-phosphate => D-Glucono-1,5-lactone 6-phosphate. beta-D-Glucose 6-phosphate + NADP+ <=> D-Glucono-1,5-lactone 6-phosphate + NADPH + H+ (R02736, EC 1.1.1.363, 1.1.1.49). Catalysed by glucose-6-phosphate 1-dehydrogenase: 100777353, 100780018, 100793462, 100793694, 100796541, 100801945, 100806107, 100811075, 100815891, G6PDH (100817852). Alternatively: beta-D-Glucose 6-phosphate + NAD+ <=> D-Glucono-1,5-lactone 6-phosphate + NADH + H+ (R10907, EC 1.1.1.363). Catalysed by glucose-6-phosphate 1-dehydrogenase: 100777353, 100780018, 100793462, 100793694, 100796541, 100801945, 100806107, 100811075, 100815891, G6PDH.
2) D-Glucono-1,5-lactone 6-phosphate => 6-Phospho-D-gluconate. D-Glucono-1,5-lactone 6-phosphate + H2O <=> 6-Phospho-D-gluconate (R02035, EC 3.1.1.31). Catalysed by 6-phosphogluconolactonase: 100792737, 100794078, 100803687, 100804571, 100806593, 100809411.
3) 6-Phospho-D-gluconate => D-Ribulose 5-phosphate. 6-Phospho-D-gluconate + NADP+ <=> D-Ribulose 5-phosphate + CO2 + NADPH + H+ (R01528, EC 1.1.1.44). Catalysed by 6-phosphogluconate dehydrogenase: 100796103, 100799034, 100803740, 100818789, 106794441, GND (547455). Alternatively: 6-Phospho-D-gluconate + NAD+ <=> D-Ribulose 5-phosphate + CO2 + NADH + H+ (R10221, EC 1.1.1.343). Catalysed by 6-phosphogluconate dehydrogenase: 100796103, 100799034, 100803740, 100818789, 106794441, GND.
4) D-Ribulose 5-phosphate <=> D-Xylulose 5-phosphate (R01529, EC 5.1.3.1). Catalysed by ribulose-phosphate 3-epimerase: 100500085, 100527490, 100786514, 100817791.
5) From the product of step 3: D-Ribulose 5-phosphate <=> D-Ribose 5-phosphate. D-Ribose 5-phosphate <=> D-Ribulose 5-phosphate (R01056, EC 5.3.1.6). Catalysed by ribose 5-phosphate isomerase A: 100781866, 100783936, 100790894, 100792666, 100795150.
6) D-Ribose 5-phosphate + D-Xylulose 5-phosphate <=> Sedoheptulose 7-phosphate + D-Glyceraldehyde 3-phosphate. Sedoheptulose 7-phosphate + D-Glyceraldehyde 3-phosphate <=> D-Ribose 5-phosphate + D-Xylulose 5-phosphate (R01641, EC 2.2.1.1). Catalysed by transketolase: 100781676, 100805786, 100818028.
7) Sedoheptulose 7-phosphate + D-Glyceraldehyde 3-phosphate <=> D-Erythrose 4-phosphate + D-Fructose 6-phosphate (R08575, EC 2.2.1.2). Catalysed by transaldolase: 100789900, 100792138, 100792885, 100797142, 100800377, 100806367, 100807267, 100811673, 100813545, 100816075, 102659644, 106795612, 106795613.
8) D-Erythrose 4-phosphate + D-Xylulose 5-phosphate <=> D-Fructose 6-phosphate + D-Glyceraldehyde 3-phosphate. D-Fructose 6-phosphate + D-Glyceraldehyde 3-phosphate <=> D-Erythrose 4-phosphate + D-Xylulose 5-phosphate (R01067, EC 2.2.1.1). Catalysed by transketolase: 100781676, 100805786, 100818028.
9) D-Fructose 6-phosphate <=> alpha-D-Glucose 6-phosphate. alpha-D-Glucose 6-phosphate <=> D-Fructose 6-phosphate (R13199, EC 5.3.1.9). Catalysed by glucose-6-phosphate isomerase: 100791285, 100791496, 100798134, 100807719, 100809452, 100814915, 100818441.
10) alpha-D-Glucose 6-phosphate <=> beta-D-Glucose 6-phosphate (R02739, EC 5.3.1.9). Catalysed by glucose-6-phosphate isomerase: 100791285, 100791496, 100798134, 100807719, 100809452, 100814915, 100818441.

[Further reactions]
- D-Fructose 6-phosphate => D-Fructose 1,6-bisphosphate. ATP + D-Fructose 6-phosphate <=> ADP + D-Fructose 1,6-bisphosphate (R00756, EC 2.7.1.11). Catalysed by 6-phosphofructokinase 1: 100776597, 100780164, 100782166, 100793844, 100793883, 100794539, 100795344, 100796614, 100796769, 100798766, 100803139, 100807957, 100815278, 100818755, 100820495.
- D-Fructose 1,6-bisphosphate <=> D-Glyceraldehyde 3-phosphate. D-Fructose 1,6-bisphosphate <=> Glycerone phosphate + D-Glyceraldehyde 3-phosphate (R01068, EC 4.1.2.13). Catalysed by fructose-bisphosphate aldolase, class I: 100527532, 100775844, 100778363, 100783089, 100786504, 100792394, 100795446, 100798677, 100802732, 100815070, 100818383, 100818915, FBA (547751).
- D-Ribose 5-phosphate <=> 5-Phospho-alpha-D-ribose 1-diphosphate. ATP + D-Ribose 5-phosphate <=> AMP + 5-Phospho-alpha-D-ribose 1-diphosphate (R01049, EC 2.7.6.1). Catalysed by ribose-phosphate pyrophosphokinase: 100789585, 100794730, 100807743, 100816430.
- D-Glyceraldehyde 3-phosphate => 3-Phospho-D-glycerate. D-Glyceraldehyde 3-phosphate + NADP+ + H2O <=> 3-Phospho-D-glycerate + NADPH + H+ (R01058, EC 1.2.1.9). Catalysed by glyceraldehyde-3-phosphate dehydrogenase (NADP+): ALDH11A1 (100780041), ALDH11A2 (100789100), ALDH11A3 (100789108).
- D-Fructose 6-phosphate <=> D-Fructose 1,6-bisphosphate. Diphosphate + D-Fructose 6-phosphate <=> Orthophosphate + D-Fructose 1,6-bisphosphate (R00764, EC 2.7.1.90). Catalysed by diphosphate-dependent phosphofructokinase: 100782857, 100797925, 100800863, 100804429, 100816216, 100819847, 102659565.
- D-Fructose 1,6-bisphosphate => D-Fructose 6-phosphate. D-Fructose 1,6-bisphosphate + H2O <=> D-Fructose 6-phosphate + Orthophosphate (R00762, EC 3.1.3.11). Catalysed by fructose-1,6-bisphosphatase I: 100787135, 100793620, 100797157, 100799873, 100807451, 100812684, 100815616, 100815943, FBP (547809).
- alpha-D-Glucose 6-phosphate <=> beta-D-Fructose 6-phosphate (R02740, EC 5.3.1.9). Catalysed by glucose-6-phosphate isomerase: 100791285, 100791496, 100798134, 100807719, 100809452, 100814915, 100818441.
- D-Gluconic acid => 6-Phospho-D-gluconate. ATP + D-Gluconic acid <=> ADP + 6-Phospho-D-gluconate (R01737, EC 2.7.1.12). Catalysed by gluconokinase: 100775407, 100820082.
- D-Ribose <=> D-Ribose 5-phosphate. ATP + D-Ribose <=> ADP + D-Ribose 5-phosphate (R01051, EC 2.7.1.15). Catalysed by ribokinase: 100787958, 100801418, 102666284.
- alpha-D-Ribose 1-phosphate <=> D-Ribose 5-phosphate (R01057, EC 5.4.2.2). Catalysed by phosphoglucomutase: 100778321, 100780166, 100801499, 100802730, 100802789, 106798415.
- Deoxyribose <=> 2-Deoxy-D-ribose 5-phosphate. 2-Deoxy-D-ribose 5-phosphate + ADP <=> Deoxyribose + ATP (R02750, EC 2.7.1.15). Catalysed by ribokinase: 100787958, 100801418, 102666284.

[Compounds on the reference map, across all species]
Pyruvate; D-Glucose; D-Ribose 5-phosphate; D-Glyceraldehyde 3-phosphate; 5-Phospho-alpha-D-ribose 1-diphosphate; D-Ribose; 3-Phospho-D-glycerate; D-Glucono-1,5-lactone; D-Ribulose 5-phosphate; 2-Dehydro-3-deoxy-D-gluconate; beta-D-Glucose; D-Xylulose 5-phosphate; D-Gluconic acid; D-Glycerate; D-Erythrose 4-phosphate; 6-Phospho-D-gluconate; D-Glyceraldehyde; alpha-D-Ribose 1-phosphate; 2-Phospho-D-glycerate; alpha-D-Glucose 6-phosphate; 2-Deoxy-D-ribose 1-phosphate; 2-Deoxy-D-ribose 5-phosphate; D-Ribose 1,5-bisphosphate; beta-D-Glucose 6-phosphate; 6-Phospho-2-dehydro-D-gluconate; D-Glucono-1,5-lactone 6-phosphate; Deoxyribose; 2-Amino-2-deoxy-D-gluconate; 2-Dehydro-3-deoxy-6-phospho-D-gluconate; beta-D-Fructose 6-phosphate; beta-D-Fructose 1,6-bisphosphate; Sedoheptulose 7-phosphate; D-arabino-Hex-3-ulose 6-phosphate; 2-Keto-D-gluconic acid; D-Glucosaminate-6-phosphate

The pathway described above: Pentose phosphate pathway - Glycine max (soybean)
KEGG pathway gmx00030
Class: Metabolism > Carbohydrate metabolism

The pentose phosphate pathway is a process of glucose turnover that produces NADPH as reducing equivalents and pentoses as essential parts of nucleotides. There are two different phases in the pathway. One is irreversible oxidative phase in which glucose-6P is converted to ribulose-5P by oxidative decarboxylation, and NADPH is generated. The other is reversible non-oxidative phase in which phosphorylated sugars are interconverted to generate xylulose-5P, ribulose-5P, and ribose-5P. Phosphoribosyl pyrophosphate (PRPP) formed from ribose-5P is an activated compound used in the biosynthesis of histidine and purine/pyrimidine nucleotides. This pathway map also shows the Entner-Doudoroff pathway where 6-P-gluconate is dehydrated and then cleaved into pyruvate and glyceraldehyde-3P.

[Modules complete in this genome]
- Pentose phosphate pathway (Pentose phosphate cycle) (M00004)
- PRPP biosynthesis, ribose-5P => PRPP (M00005)
- Pentose phosphate pathway, oxidative phase, glucose-6P => ribulose-5P (M00006)
- Pentose phosphate pathway, non-oxidative phase, fructose-6P => ribose-5P (M00007)

[References]
- Nishizuka Y (ed). [Metabolic Maps] (In Japanese) Tokyo Kagaku Dojin (1980) [map 3]
- Nishizuka Y et al. [Cellular Functions and Metabolic Maps] (In Japanese) Tokyo Kagaku Dojin (1997) [map 4]
- Michal G. Biochemical Pathways Wiley (1999)
- Hove-Jensen B et al. Escherichia coli phnN, encoding ribose 1,5-bisphosphokinase activity (phosphoribosyl diphosphate forming): dual role in phosphonate degradation and NAD biosynthesis pathways. J Bacteriol 185:2793-801 (2003) doi:10.1128/JB.185.9.2793-2801.2003
- Orita I et al. The ribulose monophosphate pathway substitutes for the missing pentose phosphate pathway in the archaeon Thermococcus kodakaraensis. J Bacteriol 188:4698-704 (2006) doi:10.1128/JB.00492-06
- Kato N et al. The physiological role of the ribulose monophosphate pathway in bacteria and archaea. Biosci Biotechnol Biochem 70:10-21 (2006) doi:10.1271/bbb.70.10
- Kouril T et al. Unraveling the function of the two Entner-Doudoroff branches in the thermoacidophilic Crenarchaeon Sulfolobus solfataricus P2. FEBS J 280:1126-38 (2013) doi:10.1111/febs.12106
- Reher M and Schonheit P. Glyceraldehyde dehydrogenases from the thermoacidophilic euryarchaeota Picrophilus torridus and Thermoplasma acidophilum, key enzymes of the non-phosphorylative Entner-Doudoroff pathway, constitute a novel enzyme family within the aldehyde dehydrogenase superfamily. FEBS Lett 580:1198-204 (2006) doi:10.1016/j.febslet.2006.01.029
- Reher M et al. The nonphosphorylative Entner-Doudoroff pathway in the thermoacidophilic euryarchaeon Picrophilus torridus involves a novel 2-keto-3-deoxygluconate- specific aldolase. J Bacteriol 192:964-74 (2010) doi:10.1128/JB.01281-09
